Organism: Cyanistes caeruleus. Proteins placed by automatic annotation (unreviewed entries).

Member: phosphatidate phosphatase (EC 3.1.3.4); diacylglycerol diphosphate phosphatase (EC 3.6.1.75). Genes: PLPP4 (A0A8C0VCT3)
  a 1,2-diacyl-sn-glycero-3-phosphate + H2O = a 1,2-diacyl-sn-glycerol + phosphate [RHEA:27429]
  a 1,2-diacyl-sn-glycerol 3-diphosphate + H2O = a 1,2-diacyl-sn-glycero-3-phosphate + phosphate + H(+) [RHEA:27449]
  1-(9Z-octadecenoyl)-sn-glycero-3-phosphate + H2O = 1-(9Z-octadecenoyl)-sn-glycerol + phosphate [RHEA:39835]
  1,2-dioctanoyl-sn-glycero-3-phosphate + H2O = 1,2-dioctanoyl-sn-glycerol + phosphate [RHEA:42860]
  1,2-dioctanoyl-sn-glycero-3-diphosphate + H2O = 1,2-dioctanoyl-sn-glycero-3-phosphate + phosphate + H(+) [RHEA:42856]
Member: phosphatidate phosphatase (EC 3.1.3.4); diacylglycerol diphosphate phosphatase (EC 3.6.1.75); 2-lysophosphatidate phosphatase (EC 3.1.3.106). Genes: PLPP1 (A0A8C0V4S0)
  a 1,2-diacyl-sn-glycero-3-phosphate + H2O = a 1,2-diacyl-sn-glycerol + phosphate [RHEA:27429]
  sphing-4-enine 1-phosphate + H2O = sphing-4-enine + phosphate [RHEA:27518]
  1,2-dihexadecanoyl-sn-glycero-3-phosphate + H2O = 1,2-dihexadecanoyl-sn-glycerol + phosphate [RHEA:43236]
  N-(octanoyl)-sphing-4-enine-1-phosphate + H2O = N-octanoylsphing-4-enine + phosphate [RHEA:62040]
  (9Z)-octadecenoyl-sn-glycero-3-phosphate + H2O = (9Z-octadecenoyl)-glycerol + phosphate [RHEA:50884]
  an N-acylsphing-4-enine 1-phosphate + H2O = an N-acylsphing-4-enine + phosphate [RHEA:33743]
  1,2-di-(9Z-octadecenoyl)-sn-glycero-3-phosphate + H2O = 1,2-di-(9Z-octadecenoyl)-sn-glycerol + phosphate [RHEA:43244]
  N-(9Z-octadecenoyl)-ethanolamine phosphate + H2O = N-(9Z-octadecenoyl) ethanolamine + phosphate [RHEA:62160]
  a monoacyl-sn-glycero-3-phosphate + H2O = a monoacylglycerol + phosphate [RHEA:46736]
  1-(9Z-octadecenoyl)-sn-glycero-3-phosphate + H2O = 1-(9Z-octadecenoyl)-sn-glycerol + phosphate [RHEA:39835]
  a 1,2-diacyl-sn-glycerol 3-diphosphate + H2O = a 1,2-diacyl-sn-glycero-3-phosphate + phosphate + H(+) [RHEA:27449]
  a 1-acyl-sn-glycero-3-phosphate + H2O = a 1-acyl-sn-glycerol + phosphate [RHEA:33155]
  1-hexadecanoyl-2-(9Z-octadecenoyl)-sn-glycero-3-phosphate + H2O = 1-hexadecanoyl-2-(9Z-octadecenoyl)-sn-glycerol + phosphate [RHEA:41255]
Member: phosphatidate phosphatase (EC 3.1.3.4); diacylglycerol diphosphate phosphatase (EC 3.6.1.75). Genes: PLPP4 (A0A8C0VC54)
  a 1,2-diacyl-sn-glycero-3-phosphate + H2O = a 1,2-diacyl-sn-glycerol + phosphate [RHEA:27429]
  1-(9Z-octadecenoyl)-sn-glycero-3-phosphate + H2O = 1-(9Z-octadecenoyl)-sn-glycerol + phosphate [RHEA:39835]
  a 1,2-diacyl-sn-glycerol 3-diphosphate + H2O = a 1,2-diacyl-sn-glycero-3-phosphate + phosphate + H(+) [RHEA:27449]
  1,2-dioctanoyl-sn-glycero-3-diphosphate + H2O = 1,2-dioctanoyl-sn-glycero-3-phosphate + phosphate + H(+) [RHEA:42856]
  1,2-dioctanoyl-sn-glycero-3-phosphate + H2O = 1,2-dioctanoyl-sn-glycerol + phosphate [RHEA:42860]
Member: phosphatidate phosphatase (EC 3.1.3.4); diacylglycerol diphosphate phosphatase (EC 3.6.1.75); 2-lysophosphatidate phosphatase (EC 3.1.3.106). Genes: PLPP1 (A0A8C0V7C6)
  a 1,2-diacyl-sn-glycero-3-phosphate + H2O = a 1,2-diacyl-sn-glycerol + phosphate [RHEA:27429]
  1,2-dihexadecanoyl-sn-glycero-3-phosphate + H2O = 1,2-dihexadecanoyl-sn-glycerol + phosphate [RHEA:43236]
  a monoacyl-sn-glycero-3-phosphate + H2O = a monoacylglycerol + phosphate [RHEA:46736]
  1,2-di-(9Z-octadecenoyl)-sn-glycero-3-phosphate + H2O = 1,2-di-(9Z-octadecenoyl)-sn-glycerol + phosphate [RHEA:43244]
  N-(9Z-octadecenoyl)-ethanolamine phosphate + H2O = N-(9Z-octadecenoyl) ethanolamine + phosphate [RHEA:62160]
  N-(octanoyl)-sphing-4-enine-1-phosphate + H2O = N-octanoylsphing-4-enine + phosphate [RHEA:62040]
  (9Z)-octadecenoyl-sn-glycero-3-phosphate + H2O = (9Z-octadecenoyl)-glycerol + phosphate [RHEA:50884]
  an N-acylsphing-4-enine 1-phosphate + H2O = an N-acylsphing-4-enine + phosphate [RHEA:33743]
  sphing-4-enine 1-phosphate + H2O = sphing-4-enine + phosphate [RHEA:27518]
  a 1,2-diacyl-sn-glycerol 3-diphosphate + H2O = a 1,2-diacyl-sn-glycero-3-phosphate + phosphate + H(+) [RHEA:27449]
  1-(9Z-octadecenoyl)-sn-glycero-3-phosphate + H2O = 1-(9Z-octadecenoyl)-sn-glycerol + phosphate [RHEA:39835]
  a 1-acyl-sn-glycero-3-phosphate + H2O = a 1-acyl-sn-glycerol + phosphate [RHEA:33155]
  1-hexadecanoyl-2-(9Z-octadecenoyl)-sn-glycero-3-phosphate + H2O = 1-hexadecanoyl-2-(9Z-octadecenoyl)-sn-glycerol + phosphate [RHEA:41255]
Member: phosphatidate phosphatase (EC 3.1.3.4); diacylglycerol diphosphate phosphatase (EC 3.6.1.75); 2-lysophosphatidate phosphatase (EC 3.1.3.106). Genes: PLPP1 (A0A8C0V206)
  a 1,2-diacyl-sn-glycero-3-phosphate + H2O = a 1,2-diacyl-sn-glycerol + phosphate [RHEA:27429]
  (9Z)-octadecenoyl-sn-glycero-3-phosphate + H2O = (9Z-octadecenoyl)-glycerol + phosphate [RHEA:50884]
  sphing-4-enine 1-phosphate + H2O = sphing-4-enine + phosphate [RHEA:27518]
  N-(octanoyl)-sphing-4-enine-1-phosphate + H2O = N-octanoylsphing-4-enine + phosphate [RHEA:62040]
  1,2-di-(9Z-octadecenoyl)-sn-glycero-3-phosphate + H2O = 1,2-di-(9Z-octadecenoyl)-sn-glycerol + phosphate [RHEA:43244]
  N-(9Z-octadecenoyl)-ethanolamine phosphate + H2O = N-(9Z-octadecenoyl) ethanolamine + phosphate [RHEA:62160]
  an N-acylsphing-4-enine 1-phosphate + H2O = an N-acylsphing-4-enine + phosphate [RHEA:33743]
  1,2-dihexadecanoyl-sn-glycero-3-phosphate + H2O = 1,2-dihexadecanoyl-sn-glycerol + phosphate [RHEA:43236]
  a monoacyl-sn-glycero-3-phosphate + H2O = a monoacylglycerol + phosphate [RHEA:46736]
  a 1,2-diacyl-sn-glycerol 3-diphosphate + H2O = a 1,2-diacyl-sn-glycero-3-phosphate + phosphate + H(+) [RHEA:27449]
  1-(9Z-octadecenoyl)-sn-glycero-3-phosphate + H2O = 1-(9Z-octadecenoyl)-sn-glycerol + phosphate [RHEA:39835]
  1-hexadecanoyl-2-(9Z-octadecenoyl)-sn-glycero-3-phosphate + H2O = 1-hexadecanoyl-2-(9Z-octadecenoyl)-sn-glycerol + phosphate [RHEA:41255]
  a 1-acyl-sn-glycero-3-phosphate + H2O = a 1-acyl-sn-glycerol + phosphate [RHEA:33155]
Member: phosphatidate phosphatase (EC 3.1.3.4); diacylglycerol diphosphate phosphatase (EC 3.6.1.75); 2-lysophosphatidate phosphatase (EC 3.1.3.106). Genes: PLPP1 (A0A8C0V621)
  a 1,2-diacyl-sn-glycero-3-phosphate + H2O = a 1,2-diacyl-sn-glycerol + phosphate [RHEA:27429]
  N-(9Z-octadecenoyl)-ethanolamine phosphate + H2O = N-(9Z-octadecenoyl) ethanolamine + phosphate [RHEA:62160]
  sphing-4-enine 1-phosphate + H2O = sphing-4-enine + phosphate [RHEA:27518]
  an N-acylsphing-4-enine 1-phosphate + H2O = an N-acylsphing-4-enine + phosphate [RHEA:33743]
  1,2-di-(9Z-octadecenoyl)-sn-glycero-3-phosphate + H2O = 1,2-di-(9Z-octadecenoyl)-sn-glycerol + phosphate [RHEA:43244]
  N-(octanoyl)-sphing-4-enine-1-phosphate + H2O = N-octanoylsphing-4-enine + phosphate [RHEA:62040]
  (9Z)-octadecenoyl-sn-glycero-3-phosphate + H2O = (9Z-octadecenoyl)-glycerol + phosphate [RHEA:50884]
  1,2-dihexadecanoyl-sn-glycero-3-phosphate + H2O = 1,2-dihexadecanoyl-sn-glycerol + phosphate [RHEA:43236]
  a monoacyl-sn-glycero-3-phosphate + H2O = a monoacylglycerol + phosphate [RHEA:46736]
  1-(9Z-octadecenoyl)-sn-glycero-3-phosphate + H2O = 1-(9Z-octadecenoyl)-sn-glycerol + phosphate [RHEA:39835]
  a 1,2-diacyl-sn-glycerol 3-diphosphate + H2O = a 1,2-diacyl-sn-glycero-3-phosphate + phosphate + H(+) [RHEA:27449]
  a 1-acyl-sn-glycero-3-phosphate + H2O = a 1-acyl-sn-glycerol + phosphate [RHEA:33155]
  1-hexadecanoyl-2-(9Z-octadecenoyl)-sn-glycero-3-phosphate + H2O = 1-hexadecanoyl-2-(9Z-octadecenoyl)-sn-glycerol + phosphate [RHEA:41255]
Member: phosphatidate phosphatase (EC 3.1.3.4); diacylglycerol diphosphate phosphatase (EC 3.6.1.75); 2-lysophosphatidate phosphatase (EC 3.1.3.106). Genes: PLPP1 (A0A8C0V8E2)
  a 1,2-diacyl-sn-glycero-3-phosphate + H2O = a 1,2-diacyl-sn-glycerol + phosphate [RHEA:27429]
  N-(9Z-octadecenoyl)-ethanolamine phosphate + H2O = N-(9Z-octadecenoyl) ethanolamine + phosphate [RHEA:62160]
  1,2-di-(9Z-octadecenoyl)-sn-glycero-3-phosphate + H2O = 1,2-di-(9Z-octadecenoyl)-sn-glycerol + phosphate [RHEA:43244]
  1,2-dihexadecanoyl-sn-glycero-3-phosphate + H2O = 1,2-dihexadecanoyl-sn-glycerol + phosphate [RHEA:43236]
  a monoacyl-sn-glycero-3-phosphate + H2O = a monoacylglycerol + phosphate [RHEA:46736]
  (9Z)-octadecenoyl-sn-glycero-3-phosphate + H2O = (9Z-octadecenoyl)-glycerol + phosphate [RHEA:50884]
  N-(octanoyl)-sphing-4-enine-1-phosphate + H2O = N-octanoylsphing-4-enine + phosphate [RHEA:62040]
  an N-acylsphing-4-enine 1-phosphate + H2O = an N-acylsphing-4-enine + phosphate [RHEA:33743]
  sphing-4-enine 1-phosphate + H2O = sphing-4-enine + phosphate [RHEA:27518]
  a 1,2-diacyl-sn-glycerol 3-diphosphate + H2O = a 1,2-diacyl-sn-glycero-3-phosphate + phosphate + H(+) [RHEA:27449]
  1-(9Z-octadecenoyl)-sn-glycero-3-phosphate + H2O = 1-(9Z-octadecenoyl)-sn-glycerol + phosphate [RHEA:39835]
  1-hexadecanoyl-2-(9Z-octadecenoyl)-sn-glycero-3-phosphate + H2O = 1-hexadecanoyl-2-(9Z-octadecenoyl)-sn-glycerol + phosphate [RHEA:41255]
  a 1-acyl-sn-glycero-3-phosphate + H2O = a 1-acyl-sn-glycerol + phosphate [RHEA:33155]
Member: phosphatidate phosphatase (EC 3.1.3.4); diacylglycerol diphosphate phosphatase (EC 3.6.1.75); 2-lysophosphatidate phosphatase (EC 3.1.3.106). Genes: PLPP1 (A0A8C0V6K9)
  a 1,2-diacyl-sn-glycero-3-phosphate + H2O = a 1,2-diacyl-sn-glycerol + phosphate [RHEA:27429]
  N-(9Z-octadecenoyl)-ethanolamine phosphate + H2O = N-(9Z-octadecenoyl) ethanolamine + phosphate [RHEA:62160]
  N-(octanoyl)-sphing-4-enine-1-phosphate + H2O = N-octanoylsphing-4-enine + phosphate [RHEA:62040]
  an N-acylsphing-4-enine 1-phosphate + H2O = an N-acylsphing-4-enine + phosphate [RHEA:33743]
  (9Z)-octadecenoyl-sn-glycero-3-phosphate + H2O = (9Z-octadecenoyl)-glycerol + phosphate [RHEA:50884]
  1,2-di-(9Z-octadecenoyl)-sn-glycero-3-phosphate + H2O = 1,2-di-(9Z-octadecenoyl)-sn-glycerol + phosphate [RHEA:43244]
  a monoacyl-sn-glycero-3-phosphate + H2O = a monoacylglycerol + phosphate [RHEA:46736]
  1,2-dihexadecanoyl-sn-glycero-3-phosphate + H2O = 1,2-dihexadecanoyl-sn-glycerol + phosphate [RHEA:43236]
  sphing-4-enine 1-phosphate + H2O = sphing-4-enine + phosphate [RHEA:27518]
  a 1,2-diacyl-sn-glycerol 3-diphosphate + H2O = a 1,2-diacyl-sn-glycero-3-phosphate + phosphate + H(+) [RHEA:27449]
  1-(9Z-octadecenoyl)-sn-glycero-3-phosphate + H2O = 1-(9Z-octadecenoyl)-sn-glycerol + phosphate [RHEA:39835]
  1-hexadecanoyl-2-(9Z-octadecenoyl)-sn-glycero-3-phosphate + H2O = 1-hexadecanoyl-2-(9Z-octadecenoyl)-sn-glycerol + phosphate [RHEA:41255]
  a 1-acyl-sn-glycero-3-phosphate + H2O = a 1-acyl-sn-glycerol + phosphate [RHEA:33155]
Other members. Genes: PLPP5 (A0A8C0UGU8), LPCAT1 (A0A8C0UUC6), LPCAT2 (A0A8C0V1N4)

Pathway: phospholipid metabolism (lipid metabolism) in Cyanistes caeruleus.
